Pathway: D-Amino acid metabolism - Mucisphaera calidilacus
KEGG pathway mcad00470
Organism: Mucisphaera calidilacus (Prokaryotes > Bacteria > Planctomycetota > Mucisphaera)
The steps and any description are KEGG's general ones. This genome's genes are matched to them by orthology.
Class: Metabolism > Metabolism of other amino acids

[Reactions]
* D-Ornithine <=> 5-Amino-2-oxopentanoic acid. D-Ornithine + 2-Oxo acid <=> 5-Amino-2-oxopentanoic acid + D-Amino acid (R02459, EC 2.6.1.21). Catalysed by D-alanine transaminase: dat (Pan265_24470).
* D-Arginine <=> 5-Guanidino-2-oxopentanoate. D-Arginine + 2-Oxo acid <=> 5-Guanidino-2-oxopentanoate + D-Amino acid (R02924, EC 2.6.1.21). Catalysed by D-alanine transaminase: dat.
* L-Alanine <=> D-Alanine (R00401, EC 5.1.1.1). Catalysed by alanine racemase: alr1 (Pan265_21170).
* D-Alanine <=> Pyruvate. D-Alanine + 2-Oxoglutarate <=> Pyruvate + D-Glutamate (R01148, EC 2.6.1.21). Catalysed by D-alanine transaminase: dat.
* D-Alanine => D-Alanyl-D-alanine. ATP + 2 D-Alanine <=> ADP + Orthophosphate + D-Alanyl-D-alanine (R01150, EC 6.3.2.4). Catalysed by D-alanine-D-alanine ligase: ddl (Pan265_28410).
* D-Alanine <=> Pyruvate. D-Amino acid + Pyruvate <=> 2-Oxo acid + D-Alanine (R01344, EC 2.6.1.21). Catalysed by D-alanine transaminase: dat.
* D-Glutamine => D-Glutamate. D-Glutamine + H2O <=> D-Glutamate + Ammonia (R01579, EC 3.5.1.2). Catalysed by phosphoribosylformylglycinamidine synthase subunit PurQ / glutaminase: purQ (Pan265_06660).
* D-Glutamate => UDP-N-acetylmuramoyl-L-alanyl-D-glutamate. ATP + UDP-N-acetylmuramoyl-L-alanine + D-Glutamate <=> ADP + Orthophosphate + UDP-N-acetylmuramoyl-L-alanyl-D-glutamate (R02783, EC 6.3.2.9). Catalysed by UDP-N-acetylmuramoylalanine--D-glutamate ligase: murD (Pan265_00920).
* D-Glutamate => N-Acetyl-D-glutamate. D-Glutamate + Acetyl-CoA <=> N-Acetyl-D-glutamate + CoA (R13096, EC 2.3.1.-). Catalysed by D-glutamate N-acetyltransferase: Pan265_24460.
* N-Acetyl-D-glutamate <=> N-Acetyl-L-glutamate (R13097, EC 5.1.1.25). Catalysed by L-Ala-D/L-Glu epimerase / N-acetyl-D-glutamate racemase: ykfB (Pan265_05440).
* D-Phenylalanine <=> Phenylpyruvate. D-Phenylalanine + 2-Oxoglutarate <=> Phenylpyruvate + D-Glutamate (R01582, EC 2.6.1.21). Catalysed by D-alanine transaminase: dat.
* D-Cysteine => Pyruvate. D-Cysteine + H2O <=> Hydrogen sulfide + Ammonia + Pyruvate (R01874, EC 4.4.1.15). Catalysed by D-cysteine desulfhydrase: cuyA (Pan265_06250).
* LL-2,6-Diaminoheptanedioate <=> meso-2,6-Diaminoheptanedioate (R02735, EC 5.1.1.7). Catalysed by diaminopimelate epimerase: dapF (Pan265_17530).
* meso-2,6-Diaminoheptanedioate => L-Lysine. meso-2,6-Diaminoheptanedioate <=> L-Lysine + CO2 (R00451, EC 4.1.1.20). Catalysed by diaminopimelate decarboxylase: lysA (Pan265_25740).
* D-Lysine => 6-Amino-2-oxohexanoate. D-Lysine + 2-Oxo acid <=> 6-Amino-2-oxohexanoate + D-Amino acid (R02851, EC 2.6.1.21). Catalysed by D-alanine transaminase: dat.
